AGORA2 Anaerosalibacter massiliensis ND1: Urea cycle
Organism: Anaerosalibacter massiliensis ND1
4 reactions and 5 genes.

reaction | equation | compartment | EC | gene rule | PMID
Acetylornithine deacetylase, reversible | N(2)-acetyl-L-ornithine + Water <=> Acetate + Ornithine | cytosol | 3.5.1.14, 3.5.1.16 | BN1059_RS14305 or BN1059_RS09085 or BN1059_RS04775 | -
ornithine carbamoyltransferase | Carbamoyl phosphate + Ornithine <=> L-citrulline + proton + hydrogenphosphate | cytosol | 2.1.3.3 | BN1059_RS09090 | -
Arginase | L-arginine + Water => Ornithine + Urea | cytosol | 3.5.3.1 | BN1059_RS08945 | -
L-Glutamate 5-Semialdehyde Dehydratase (Spontaneous) | L-Glutamate 5-semialdehyde => 1-Pyrroline-5-carboxylate + Water + proton | cytosol | - | - | -